# Inositol phosphate metabolism - Petrocella atlantisensis
KEGG pathway cbar00562
Organism: Petrocella atlantisensis (Prokaryotes > Bacteria > Clostridia > Petrocella)
The steps and any description are KEGG's general ones. This genome's genes are matched to them by orthology.
Class: Metabolism > Carbohydrate metabolism

## Reactions
Glycerone phosphate => D-Glyceraldehyde 3-phosphate. D-Glyceraldehyde 3-phosphate <=> Glycerone phosphate (R01015, EC 5.3.1.1). Catalysed by triosephosphate isomerase (TIM): tpiA (PATL70BA_3137).
scyllo-Inositol <=> 2,4,6/3,5-Pentahydroxycyclohexanone. scyllo-Inositol + NADP+ <=> 2,4,6/3,5-Pentahydroxycyclohexanone + NADPH + H+ (R09954, EC 1.1.1.-). Catalysed by scyllo-inositol 2-dehydrogenase (NADP+): iolU (PATL70BA_2467).
